Redox homeostasis > controlled reactive oxygen generation > xanthine dehydrogenase
Setaria viridis, MapMan bin assignment (PLAZA 5.0)

Identifier: 10.1.2
Parent bin: Redox homeostasis > controlled reactive oxygen generation

Genes assigned to this bin (2):
- LOC117836203 (xanthine dehydrogenase)
- LOC117867000 (xanthine dehydrogenase)
